# Dopaminergic synapse - Panthera uncia (snow leopard)
KEGG pathway puc04728
Organism: Panthera uncia (snow leopard) (Eukaryotes > Animals > Mammals > Carnivora)
Projected from a reference pathway through KEGG orthologs, so not all of it need apply to this organism.
Class: Organismal Systems > Nervous system

Dopamine (DA) is an important and prototypical slow neurotransmitter in the mammalian brain, where it controls a variety of functions including locomotor activity, motivation and reward, learning and memory, and endocrine regulation. Once released from presynaptic axonal terminals, DA interacts with at least five receptor subtypes in the central nervous system (CNS), which have been divided into two groups: the D1-like receptors (D1Rs), comprising D1 and D5 receptors, both positively coupled to adenylyl cyclase and cAMP production, and the D2-like receptors (D2Rs), comprising D2, D3, and D4 receptors, whose activation results in inhibition of adenylyl cyclase and suppression of cAMP production. In addition, D1Rs and D2Rs modulate intracellular Ca2+ levels and a number of Ca2+ -dependent intracellular signaling processes. Through diverse cAMP- and Ca2+-dependent and - independent mechanisms, DA influences neuronal activity, synaptic plasticity, and behavior. Presynaptically localized D2Rs regulate synthesis and release of DA as the main autoreceptor of the dopaminergic system.

Interactions and regulation (reference wiring, genes placed by orthology):
* Dopamine activates DRD2, DRD1, DRD5 and DRD3/DRD4.
* DRD2 indirectly inhibits TH.
* DRD5 activates GNAQ and GNAS group (GNAS, GNAL, 125917302 [GNAS], 125918189 [GNAS]).
* GNAS group activates ADCY5.
* ADCY5 activates 3',5'-Cyclic AMP.
* 3',5'-Cyclic AMP activates PRKACB/PRKACA.
* PRKACB/PRKACA activates CREB1 group (CREB1, ATF2, ATF4, CREB3, CREB3L4, CREB3L3, CREB3L2, CREB3L1, CREB5, ATF6B), PPP1R1B, CACNA1C and GRIA1 group (GRIA1, GRIA2, GRIA4, 125931944 [GRIA3]) by phosphorylation.
* PRKACB/PRKACA indirectly activates MAPK12 group (MAPK12, MAPK11, MAPK13, MAPK14, MAPK8, MAPK9, 125916877 [JNK], 125917114 [JNK]).
* PRKACB/PRKACA inhibits 125911566 [SCN1A] by phosphorylation.
* MAPK12 group activates FOS.
* PPP1R1B inhibits PPP1CC/PPP1CA/PPP1CB.
* PPP1CC/PPP1CA/PPP1CB inhibits CACNA1C and GRIA1 group by dephosphorylation.
* GNAQ activates PLCB2 group (PLCB2, PLCB3, PLCB1, PLCB4).
* PLCB2 group activates D-myo-Inositol 1,4,5-trisphosphate and Diacylglycerol.
* D-myo-Inositol 1,4,5-trisphosphate activates ITPR1/ITPR2/ITPR3.
* Diacylglycerol activates PRKCA/PRKCB/PRKCG.
* PRKCA/PRKCB/PRKCG activates FOS.
* DRD1 activates GNAQ and GNAS group.
* DRD1 binds CALY.
* DRD2 activates SLC6A3.
* DRD2 activates GNAI3 group (GNAI3, GNAI2, GNAI1, GNB1, GNB2, GNB4, GNB5, GNG2, GNG3, GNG4, GNG5, GNG7, GNG8, GNG10, GNG11, GNG12, GNG14, GNG13, GNGT1, GNGT2, 125915952 [GNAO], 125917979 [GNB3], 125917990 [GNB3], 125909421 [GNG3]) and the complex of ARRB2/ARRB1 + PPP2CB group (PPP2CB, PPP2CA, PPP2R1B, PPP2R1A, PPP2R2A, PPP2R2C, PPP2R2D, PPP2R2B, PPP2R3C, PPP2R3A, PPP2R3B, PPP2R5C, PPP2R5E, PPP2R5A, PPP2R5B, 125917447 [PPP2R5], 125918432 [PPP2R5]).
* GNAI3 group activates KCNJ3 group (KCNJ3, KCNJ6, KCNJ9, KCNJ5) and PLCB2 group.
* GNAI3 group inhibits CACNA1A, 125911566 [SCN1A] and ADCY5.
* DRD3/DRD4 activates GNAI3 group.
* Calcium cation activates CALML4 group (CALML4, CALM1, CALML6, CALM3, CALM2, 125918569 [CALM], 125918572 [CALM], 125923752 [CALM], 125931555 [CALM]), PRKCA/PRKCB/PRKCG and CREB1 group.
* CALML4 group activates PPP3CA/PPP3CC/PPP3CB and CAMK2D group (CAMK2D, CAMK2B, CAMK2G, CAMK2A).
* PPP3CA/PPP3CC/PPP3CB inhibits PPP1R1B and CACNA1C by dephosphorylation.
* PPP2CB group inhibits AKT1/AKT2/AKT3 by dephosphorylation.
* AKT1/AKT2/AKT3 inhibits GSK3A/GSK3B by phosphorylation.
* GSK3A/GSK3B indirectly inhibits the complex of KIF5C/KIF5B/KIF5A + GRIA1 group.
* GSK3A/GSK3B indirectly activates the complex of CLOCK + BMAL1.

Genes:
* CALML4 (125908913): calmodulin-like protein 4 isoform X1 [K02183]
* AKT1 (125909102): RAC-alpha serine/threonine-protein kinase [K04456; EC 2.7.11.1]
* PPP2R5C (125909154): serine/threonine-protein phosphatase 2A 56 kDa regulatory subunit gamma isoform isoform X1 [K11584]
* CALM1 (125909257): calmodulin-1 [K02183]
* FOS (125909334): protein c-Fos [K04379]
* 125909421: guanine nucleotide-binding protein G(I)/G(S)/G(O) subunit gamma-3 [K04540]
* GNG2 (125909505): guanine nucleotide-binding protein G(I)/G(S)/G(O) subunit gamma-2 [K07826]
* PPP2R3C (125909573): serine/threonine-protein phosphatase 2A regulatory subunit B'' subunit gamma isoform X1 [K11583]
* DRD2 (125909681): dopamine receptor D2 [K04145]
* PLCB2 (125909840): 1-phosphatidylinositol 4,5-bisphosphate phosphodiesterase beta-2 isoform X1 [K05858; EC 3.1.4.11]
* PPP2R1B (125909965): serine/threonine-protein phosphatase 2A 65 kDa regulatory subunit A beta isoform isoform X1 [K03456]
* GNB5 (125910003): guanine nucleotide-binding protein subunit beta-5 [K04539]
* PPP2R5E (125910302): serine/threonine-protein phosphatase 2A 56 kDa regulatory subunit epsilon isoform [K11584]
* GRIA4 (125910453): glutamate receptor 4 [K05200]
* CREB1 (125911260): cyclic AMP-responsive element-binding protein 1 isoform X1 [K05870]
* TH (125911546): tyrosine 3-monooxygenase [K00501; EC 1.14.16.2]
* 125911566: voltage-gated sodium channel type I alpha [K04833]
* KCNJ3 (125911615): potassium inwardly-rectifying channel subfamily J member 3 [K04997]
* ATF2 (125911819): cyclic AMP-dependent transcription factor ATF-2 isoform X1 [K04450]
* KIF5C (125911885): kinesin heavy chain [K10396; EC 5.6.1.3]
* GNAI3 (125912291): guanine nucleotide-binding protein G(i) subunit alpha-3 [K04630]
* GNG5 (125912456): guanine nucleotide-binding protein G(I)/G(S)/G(O) subunit gamma-5 [K04542]
* PRKACB (125912461): cAMP-dependent protein kinase catalytic subunit beta isoform X1 [K04345; EC 2.7.11.11]
* GNG12 (125912522): guanine nucleotide-binding protein G(I)/G(S)/G(O) subunit gamma-12 [K04347]
* CALML6 (125913213): calmodulin-like protein 6 [K02183]
* GNB1 (125913218): guanine nucleotide-binding protein G(I)/G(S)/G(T) subunit beta-1 [K04536]
* PPP1CC (125914177): serine/threonine-protein phosphatase PP1-gamma catalytic subunit [K06269; EC 3.1.3.16]
* GNAL (125914842): guanine nucleotide-binding protein G(olf) subunit alpha [K04633]
* COMT (125914912): catechol O-methyltransferase [K00545; EC 2.1.1.6]
* CALM3 (125915330): calmodulin-3 isoform X1 [K02183]
* GNG8 (125915333): guanine nucleotide-binding protein G(I)/G(S)/G(O) subunit gamma-8 [K04544]
* PRKCG (125915497): protein kinase C gamma type isoform X1 [K19663; EC 2.7.11.13]
* PPP2R1A (125915504): serine/threonine-protein phosphatase 2A 65 kDa regulatory subunit A alpha isoform [K03456]
* AKT2 (125915806): RAC-beta serine/threonine-protein kinase isoform X1 [K04456; EC 2.7.11.1]
* 125915952: uncharacterized protein LOC125915952 isoform X1 [K04534]
* GSK3A (125916028): glycogen synthase kinase-3 alpha [K08822; EC 2.7.11.26]
* 125916877: mitogen-activated protein kinase 10-like [K04440; EC 2.7.11.24]
* 125917114: mitogen-activated protein kinase 10 [K04440; EC 2.7.11.24]
* 125917302: neuroendocrine secretory protein 55 [K04632]
* 125917447: serine/threonine-protein phosphatase 2A 56 kDa regulatory subunit delta isoform [K11584]
* 125917979: guanine nucleotide-binding protein G(I)/G(S)/G(T) subunit beta-3 [K07825]
* 125917990: guanine nucleotide-binding protein G(I)/G(S)/G(T) subunit beta-3 [K07825]
* 125918189: neuroendocrine secretory protein 55 [K04632]
* 125918432: serine/threonine-protein phosphatase 2A 56 kDa regulatory subunit delta isoform [K11584]
* 125918569: calmodulin-like [K02183]
* 125918572: calmodulin-like protein 3 [K02183]
* KIF5B (125918677): kinesin-1 heavy chain [K10396; EC 5.6.1.3]
* KIF5A (125919250): kinesin heavy chain [K10396; EC 5.6.1.3]
* CREB3 (125919439): cyclic AMP-responsive element-binding protein 3 isoform X1 [K09048]
* ATF4 (125919632): cyclic AMP-dependent transcription factor ATF-4 [K04374]
* MAPK12 (125919741): mitogen-activated protein kinase 12 [K04441; EC 2.7.11.24]
* MAPK11 (125919935): mitogen-activated protein kinase 11 [K04441; EC 2.7.11.24]
* CACNA1C (125920056): voltage-dependent calcium channel L type alpha-1C [K04850]
* ITPR2 (125920161): inositol 1,4,5-triphosphate receptor type 2 [K04959]
* KCNJ6 (125920733): potassium inwardly-rectifying channel subfamily J member 6 [K05000]
* ADCY5 (125921018): adenylate cyclase type 5 [K08045; EC 4.6.1.1]
* PPP2R3A (125921315): serine/threonine-protein phosphatase 2A regulatory subunit B'' subunit alpha isoform X1 [K11583]
* DRD3 (125921764): dopamine receptor D3 [K04146]
* GSK3B (125921776): glycogen synthase kinase-3 beta isoform X1 [K03083; EC 2.7.11.26]
* GNB4 (125921860): guanine nucleotide-binding protein subunit beta-4 [K04538]
* DRD5 (125922623): dopamine receptor D5 [K05840]
* CLOCK (125922736): circadian locomoter output cycles protein kaput isoform X1 [K02223; EC 2.3.1.48]
* PPP3CA (125922973): protein phosphatase 3 catalytic subunit alpha [K04348; EC 3.1.3.16]
* CAMK2D (125923042): calcium/calmodulin-dependent protein kinase type II subunit delta isoform X1 [K04515; EC 2.7.11.17]
* GRIA2 (125923148): glutamate receptor 2 [K05198]
* PPP3CC (125923333): serine/threonine-protein phosphatase 2B catalytic subunit gamma isoform isoform X1 [K04348; EC 3.1.3.16]
* PPP2R2A (125923363): serine/threonine-protein phosphatase 2A 55 kDa regulatory subunit B alpha isoform isoform X1 [K04354]
* PPP2CB (125923391): serine/threonine-protein phosphatase 2A catalytic subunit beta isoform [K04382; EC 3.1.3.16]
* 125923752: calmodulin-like [K02183]
* SLC18A1 (125923846): MFS transporter, DHA1 family, solute carrier family 18 (vesicular amine transporter), member A1/2 [K08155]
* PPP2R2C (125923928): protein phosphatase 2, regulatory subunit B, gamma [K04354]
* AKT3 (125925091): RAC-gamma serine/threonine-protein kinase isoform X1 [K04456; EC 2.7.11.1]
* GNAQ (125925154): guanine nucleotide-binding protein G(q) subunit alpha isoform X1 [K04634]
* PPP2R5A (125925295): serine/threonine-protein phosphatase 2A 56 kDa regulatory subunit alpha isoform [K11584]
* KCNJ9 (125925612): potassium inwardly-rectifying channel subfamily J member 9 [K05002]
* CREB3L4 (125925743): cyclic AMP-responsive element-binding protein 3-like protein 4 [K09048]
* GNGT2 (125926444): guanine nucleotide-binding protein G(I)/G(S)/G(O) subunit gamma-T2 [K04549]
* PPP1R1B (125926479): protein phosphatase 1 regulatory subunit 1B isoform X1 [K15494]
* GNG10 (125927025): guanine nucleotide-binding protein G(I)/G(S)/G(O) subunit gamma-10 [K04545]
* ARRB2 (125927085): beta-arrestin-2 isoform X1 [K04439]
* PRKCA (125927372): protein kinase C alpha type [K02677; EC 2.7.11.13]
* PRKCB (125927972): protein kinase C beta type isoform X1 [K19662; EC 2.7.11.13]
* GNB2 (125928229): guanine nucleotide-binding protein G(I)/G(S)/G(T) subunit beta-2 [K04537]
* GNG13 (125928420): guanine nucleotide-binding protein G(I)/G(S)/G(O) subunit gamma-13 [K04547]
* CACNA1A (125928736): voltage-dependent calcium channel P/Q type alpha-1A [K04344]
* CREB3L3 (125928859): cyclic AMP-responsive element-binding protein 3-like protein 3 isoform X1 [K09048]
* GNG14 (125929030): putative guanine nucleotide-binding protein G(I)/G(S)/G(O) subunit gamma-14 [K04347]
* PRKACA (125929088): cAMP-dependent protein kinase catalytic subunit alpha isoform X1 [K04345; EC 2.7.11.11]
* GNAI2 (125929389): guanine nucleotide-binding protein G(i) subunit alpha-2 [K04630]
* ITPR1 (125929585): inositol 1,4,5-trisphosphate receptor type 1 isoform X1 [K04958]
* CAMK2B (125929736): calcium/calmodulin-dependent protein kinase type II subunit beta isoform X1 [K04515; EC 2.7.11.17]
* DDC (125929774): aromatic-L-amino-acid decarboxylase [K01593; EC 4.1.1.28, 4.1.1.105]
* GNAI1 (125929845): guanine nucleotide-binding protein G(i) subunit alpha-1 [K04630]
* GNGT1 (125929908): guanine nucleotide-binding protein G(T) subunit gamma-T1 [K04548]
* GNG11 (125929909): guanine nucleotide-binding protein G(I)/G(S)/G(O) subunit gamma-11 [K04546]
* CREB3L2 (125930188): cyclic AMP-responsive element-binding protein 3-like protein 2 [K09048]
* GNG7 (125930530): guanine nucleotide-binding protein G(I)/G(S)/G(O) subunit gamma-7 [K04543]
* PPP1CA (125930634): LOW QUALITY PROTEIN: serine/threonine-protein phosphatase PP1-alpha catalytic subunit [K06269; EC 3.1.3.16]
* CREB5 (125930855): cyclic AMP-responsive element-binding protein 5 isoform X1 [K09047]
* PPP2R5B (125931158): serine/threonine-protein phosphatase 2A 56 kDa regulatory subunit beta isoform isoform X1 [K11584]
* PPP2R3B (125931441): serine/threonine-protein phosphatase 2A regulatory subunit B'' subunit beta isoform X1 [K11583]
* 125931555: calmodulin-alpha-like [K02183]
* PLCB3 (125931611): 1-phosphatidylinositol 4,5-bisphosphate phosphodiesterase beta-3 isoform X1 [K05858; EC 3.1.4.11]
* MAOA (125931631): amine oxidase [flavin-containing] A [K00274; EC 1.4.3.4]
* MAOB (125931632): amine oxidase [flavin-containing] B [K00274; EC 1.4.3.4]
* 125931944: glutamate receptor 3 [K05199]
* GNG3 (125932224): guanine nucleotide-binding protein G(I)/G(S)/G(O) subunit gamma-3 [K04540]
* GNG4 (125932581): guanine nucleotide-binding protein G(I)/G(S)/G(O) subunit gamma-4 [K04541]
* PPP3CB (125932723): serine/threonine-protein phosphatase 2B catalytic subunit beta isoform isoform X1 [K04348; EC 3.1.3.16]
* PPP2R2D (125933053): serine/threonine-protein phosphatase 2A 55 kDa regulatory subunit B delta isoform [K04354]
* CALY (125933083): neuron-specific vesicular protein calcyon [K15493]
* CAMK2G (125933297): calcium/calmodulin-dependent protein kinase type II subunit gamma isoform X1 [K04515; EC 2.7.11.17]
* MAPK8 (125933328): mitogen-activated protein kinase 8 isoform X1 [K04440; EC 2.7.11.24]
* SLC18A2 (125933454): MFS transporter, DHA1 family, solute carrier family 18 (vesicular amine transporter), member A1/2 [K08155]
* CREB3L1 (125934155): cyclic AMP-responsive element-binding protein 3-like protein 1 [K09048]
* DRD1 (125934396): dopamine receptor D1 [K04144]
* GRIA1 (125934518): glutamate receptor 1 [K05197]
* CAMK2A (125934558): calcium/calmodulin-dependent protein kinase type II subunit alpha isoform X1 [K04515; EC 2.7.11.17]
* SLC6A3 (125934743): solute carrier family 6 (neurotransmitter transporter, dopamine) member 3 [K05036]
* MAPK9 (125935352): mitogen-activated protein kinase 9 isoform X1 [K04440; EC 2.7.11.24]
* PPP2CA (125935491): serine/threonine-protein phosphatase 2A catalytic subunit alpha isoform isoform X1 [K04382; EC 3.1.3.16]
* PPP2R2B (125935610): serine/threonine-protein phosphatase 2A 55 kDa regulatory subunit B beta isoform isoform X1 [K04354]
* BMAL1 (125935710): aryl hydrocarbon receptor nuclear translocator-like protein 1 isoform X1 [K02296]
* PLCB1 (125935985): 1-phosphatidylinositol 4,5-bisphosphate phosphodiesterase beta-1 [K05858; EC 3.1.4.11]
* CALM2 (125936234): calmodulin-2 isoform X1 [K02183]
* GNAS (125936451): guanine nucleotide-binding protein G(s) subunit alpha isoforms XLas isoform X1 [K04632]
* PLCB4 (125936809): 1-phosphatidylinositol 4,5-bisphosphate phosphodiesterase beta-4 isoform X1 [K05858; EC 3.1.4.11]
* TOMT (125937267): transmembrane O-methyltransferase [K00545; EC 2.1.1.6]
* PPP1CB (125937304): serine/threonine-protein phosphatase PP1-beta catalytic subunit [K06269; EC 3.1.3.16]
* DRD4 (125937386): dopamine receptor D4 [K04147]
* ARRB1 (125937611): beta-arrestin-1 isoform X1 [K04439]
* MAPK13 (125937867): mitogen-activated protein kinase 13 [K04441; EC 2.7.11.24]
* MAPK14 (125937868): mitogen-activated protein kinase 14 isoform X1 [K04441; EC 2.7.11.24]
* ITPR3 (125938355): inositol 1,4,5-trisphosphate receptor type 3 [K04960]
* ATF6B (125938414): cyclic AMP-dependent transcription factor ATF-6 beta isoform X1 [K09049]
* KCNJ5 (125938976): potassium inwardly-rectifying channel subfamily J member 5 [K04999]

Compounds on the reference map, across all species:
Calcium cation; L-Tyrosine; Diacylglycerol; Potassium cation; 3,4-Dihydroxy-L-phenylalanine; 3',5'-Cyclic AMP; 3,4-Dihydroxyphenylacetate; D-myo-Inositol 1,4,5-trisphosphate; Sodium cation; Dopamine; Homovanillate; 3-Methoxytyramine

Related pathways:
* Tyrosine metabolism; Calcium signaling pathway; Synaptic vesicle cycle; Glutamatergic synapse; Parkinson disease
